Organism: Drosophila melanogaster

Receptors in cell-cell communication lists:
18w: listed by FlyPhoneDB2; other; low rank; prediction
Appl (Amyloid-beta-like protein): listed by FlyPhoneDB2; other; low rank; prediction
CG7304: listed by FlyPhoneDB2; other; low rank; prediction
Dscam2 (Cell adhesion molecule Dscam2): listed by FlyPhoneDB2; other; low rank; prediction
FucTB (Inactive alpha(1,3)-fucosyltransferase B): listed by FlyPhoneDB2; other; low rank; prediction
Ptp10D (Tyrosine-protein phosphatase 10D): listed by FlyPhoneDB2; other; low rank; prediction
Ptp4E: listed by FlyPhoneDB2; other; low rank; prediction
Toll-6 (Toll-like receptor 6): listed by FlyPhoneDB2; other; low rank; prediction
Tollo (Toll-like receptor Tollo): listed by FlyPhoneDB2; other; low rank; prediction
alpha-Man-IIa (Alpha-mannosidase 2): listed by FlyPhoneDB2; other; low rank; prediction
alpha4GT2 (Alpha1,4-N-acetylgalactosaminyltransferase 2): listed by FlyPhoneDB2; other; low rank; prediction
babo (Receptor protein serine/threonine kinase babo): listed by FlyPhoneDB2; other; low rank; prediction
dome (Cytokine receptor): listed by FlyPhoneDB2; other; low rank; prediction
pip (Uronyl 2-sulfotransferase homolog pip): listed by FlyPhoneDB2; other; low rank; prediction
sog (Dorsal-ventral patterning protein Sog): listed by FlyPhoneDB2; other; low rank; prediction

Ligand: Npc2a
Protein name: NPC intracellular cholesterol transporter 2 homolog a